A KEGG organism pathway
Organism: Pseudorca crassidens (false killer whale)
Derived from the reference map by orthology, which does not show that the pathway is active here.
Only part of this genome's gene assignments is listed here.

Reaction sequence 1:
(1) L-Arginine => Guanidinoacetate. L-Arginine + Glycine <=> L-Ornithine + Guanidinoacetate (R00565, EC 2.1.4.1). Catalysed by glycine amidinotransferase: GATM (137228804).
(2) Guanidinoacetate => Creatine. S-Adenosyl-L-methionine + Guanidinoacetate <=> S-Adenosyl-L-homocysteine + Creatine (R01883, EC 2.1.1.2). Catalysed by guanidinoacetate N-methyltransferase: GAMT (137222750).
(3) Creatine => Phosphocreatine. ATP + Creatine <=> ADP + Phosphocreatine (R01881, EC 2.7.3.2). Catalysed by creatine kinase: CKB (137215319), CKMT2 (137221446), LOC137228428 (137228428).
(4) Phosphocreatine => Creatinine. Phosphocreatine <=> Creatinine + Orthophosphate (R07420). Non-enzymatic.

Reaction sequence 2 (genes listed for only part of it):
(1) Betaine => N,N-Dimethylglycine. Betaine + L-Homocysteine <=> N,N-Dimethylglycine + L-Methionine (R02821, EC 2.1.1.5). Catalysed by betaine-homocysteine S-methyltransferase: BHMT (137221425).
(2) N,N-Dimethylglycine => Sarcosine. Reaction R01565.
(3) Sarcosine => Glycine. Sarcosine + Tetrahydrofolate + Electron-transferring flavoprotein <=> Glycine + 5,10-Methylenetetrahydrofolate + Reduced electron-transferring flavoprotein (R00611, EC 1.5.8.3). Catalysed by sarcosine dehydrogenase: SARDH (137227243).

Reaction sequence 3 (genes listed for only part of it):
(1) Glycine + Lipoylprotein => [Protein]-S8-aminomethyldihydrolipoyllysine + CO2. Reaction R03425.
(2) [Protein]-S8-aminomethyldihydrolipoyllysine + Tetrahydrofolate <=> Dihydrolipoylprotein + 5,10-Methylenetetrahydrofolate + Ammonia (R04125, EC 2.1.2.10). Catalysed by glycine cleavage system T protein (aminomethyltransferase): AMT (137232438).
(3) Dihydrolipoylprotein => Lipoylprotein. Dihydrolipoylprotein + NAD+ <=> Lipoylprotein + NADH + H+ (R03815, EC 1.8.1.4). Catalysed by dihydrolipoyl dehydrogenase: DLD (137228869).
(4) From the substrate of step 2: Glycine + Tetrahydrofolate => Ammonia + 5,10-Methylenetetrahydrofolate. Glycine + Tetrahydrofolate + NAD+ <=> 5,10-Methylenetetrahydrofolate + Ammonia + CO2 + NADH + H+ (R01221, EC 1.4.1.27). Catalysed by dihydrolipoyl dehydrogenase: DLD; glycine cleavage system T protein (aminomethyltransferase): AMT.

Further reactions:
Sarcosine => Glycine. Sarcosine + H2O + Oxygen <=> Glycine + Formaldehyde + Hydrogen peroxide (R00610, EC 1.5.3.1). Catalysed by sarcosine oxidase / L-pipecolate oxidase: PIPOX (137211811).
O-Phospho-L-serine => L-Serine. O-Phospho-L-serine + H2O <=> L-Serine + Orthophosphate (R00582, EC 3.1.3.3). Catalysed by phosphoserine phosphatase: PSPH (137206860).
L-Serine + L-Homocysteine => L-Cystathionine. L-Serine + L-Homocysteine <=> L-Cystathionine + H2O (R01290, EC 4.2.1.22). Catalysed by cystathionine beta-synthase: CBS (137225498).
Choline => Betaine aldehyde. Choline + Acceptor <=> Betaine aldehyde + Reduced acceptor (R01025, EC 1.1.99.1). Catalysed by choline dehydrogenase: CHDH (137232550).
Glycine => Glyoxylate. Glycine + H2O + Oxygen <=> Glyoxylate + Ammonia + Hydrogen peroxide (R00366, EC 1.4.3.3). Catalysed by D-amino-acid oxidase: DAO (137203744).
Aminoacetone => Methylglyoxal. Aminoacetone + H2O + Oxygen <=> Methylglyoxal + Ammonia + Hydrogen peroxide (R02529, EC 1.4.3.21). Catalysed by primary-amine oxidase: AOC3 (137212614), AOC2 (137212615).
Glycine <=> Glyoxylate. Glycine + 2-Oxoglutarate <=> Glyoxylate + L-Glutamate (R00372, EC 2.6.1.44). Catalysed by alanine-glyoxylate transaminase / serine-glyoxylate transaminase / serine-pyruvate transaminase: AGXT (137226011).
L-Threonine => L-2-Amino-3-oxobutanoic acid. L-Threonine + NAD+ <=> L-2-Amino-3-oxobutanoic acid + NADH + H+ (R01465, EC 1.1.1.103). Catalysed by threonine 3-dehydrogenase: LOC137228197 (137228197).
L-Serine <=> Hydroxypyruvate. L-Serine + Pyruvate <=> Hydroxypyruvate + L-Alanine (R00585, EC 2.6.1.51). Catalysed by alanine-glyoxylate transaminase / serine-glyoxylate transaminase / serine-pyruvate transaminase: AGXT.
L-Serine <=> Glycine. L-Serine + Glyoxylate <=> Hydroxypyruvate + Glycine (R00588, EC 2.6.1.45). Catalysed by alanine-glyoxylate transaminase / serine-glyoxylate transaminase / serine-pyruvate transaminase: AGXT.
L-Serine <=> D-Serine (R00589, EC 5.1.1.18). Catalysed by serine racemase: SRR (137212500).
L-Serine => L-Cysteine. L-Serine + Hydrogen sulfide <=> L-Cysteine + H2O (R00891, EC 4.2.1.22). Catalysed by cystathionine beta-synthase: CBS.
D-Glycerate <=> Hydroxypyruvate. D-Glycerate + NAD+ <=> Hydroxypyruvate + NADH + H+ (R01388, EC 1.1.1.81). Catalysed by glyoxylate/hydroxypyruvate reductase: GRHPR (137227683).
D-Glycerate <=> Hydroxypyruvate. D-Glycerate + NADP+ <=> Hydroxypyruvate + NADPH + H+ (R01392, EC 1.1.1.79, 1.1.1.81). Catalysed by glyoxylate/hydroxypyruvate reductase: GRHPR.
2-Phospho-D-glycerate <=> 3-Phospho-D-glycerate (R01518, EC 5.4.2.11). Catalysed by 2,3-bisphosphoglycerate-dependent phosphoglycerate mutase: PGAM1 (137208936), PGAM2 (137228792); bisphosphoglycerate/phosphoglycerate mutase: BPGM (137229329).

This pathway is Glycine, serine and threonine metabolism - Pseudorca crassidens (false killer whale).
KEGG pathway pcrs00260
Class: Metabolism > Amino acid metabolism

Serine is derived from 3-phospho-D-glycerate, an intermediate of glycolysis, and glycine is derived from serine. Threonine is an essential amino acid, which animals cannot synthesize. In bacteria and plants, threonine is derived from aspartate.

Modules complete in this genome:
Creatine pathway (M00047)
Betaine metabolism, animals, betaine => glycine (M00974)
